Pathway: Pentose and glucuronate interconversions - Zobellia galactanivorans
KEGG pathway zga00040
Organism: Zobellia galactanivorans (Prokaryotes > Bacteria > Bacteroidota > Zobellia)
Derived from the reference map by orthology, which does not show that the pathway is active here.
Class: Metabolism > Carbohydrate metabolism

Galacturonate degradation, bacteria, galacturonate => pyruvate + glyceraldehyde-3P (module M00631, complete in this genome):
1) D-Galacturonate <=> D-Tagaturonate (R01983, EC 5.3.1.12). Catalysed by glucuronate isomerase: uxaC (ZOBELLIA_1577).
2) D-Tagaturonate => D-Altronate. D-Altronate + NAD+ <=> D-Tagaturonate + NADH + H+ (R02555, EC 1.1.1.58). Catalysed by tagaturonate reductase: uxaB (ZOBELLIA_4682).
3) D-Altronate => 2-Dehydro-3-deoxy-D-gluconate. D-Altronate <=> 2-Dehydro-3-deoxy-D-gluconate + H2O (R01540, EC 4.2.1.7). Catalysed by altronate hydrolase: uxaA (ZOBELLIA_4681).
4) 2-Dehydro-3-deoxy-D-gluconate <=> 2-Dehydro-3-deoxy-6-phospho-D-gluconate. ATP + 2-Dehydro-3-deoxy-D-gluconate <=> ADP + 2-Dehydro-3-deoxy-6-phospho-D-gluconate (R01541, EC 2.7.1.45). Catalysed by 2-dehydro-3-deoxygluconokinase: kdgK1 (ZOBELLIA_2614), iolC (ZOBELLIA_2638), kdgK2 (ZOBELLIA_4703).
5) 2-Dehydro-3-deoxy-6-phospho-D-gluconate <=> Pyruvate + D-Glyceraldehyde 3-phosphate. 2-Dehydro-3-deoxy-6-phospho-D-gluconate <=> D-Glyceraldehyde 3-phosphate + Pyruvate (R05605, EC 4.1.2.14). Catalysed by 2-dehydro-3-deoxyphosphogluconate aldolase / (4S)-4-hydroxy-2-oxoglutarate aldolase: dgoA (ZOBELLIA_3153), eda (ZOBELLIA_4702).

Further reactions:
* UDP-glucose <=> UDP-glucuronate. UDP-glucose + H2O + 2 NAD+ <=> UDP-glucuronate + 2 NADH + 2 H+ (R00286, EC 1.1.1.22). Catalysed by UDPglucose 6-dehydrogenase: ugdH (ZOBELLIA_3779).
* D-Xylulose <=> D-Xylulose 5-phosphate. ATP + D-Xylulose <=> ADP + D-Xylulose 5-phosphate (R01639, EC 2.7.1.17). Catalysed by xylulokinase: xylB (ZOBELLIA_173).
* D-Glucuronate <=> D-Fructuronate (R01482, EC 5.3.1.12). Catalysed by glucuronate isomerase: uxaC.
* D-Mannonate <=> 2-Dehydro-3-deoxy-D-gluconate. D-Mannonate <=> 2-Dehydro-3-deoxy-D-gluconate + H2O (R05606, EC 4.2.1.8). Catalysed by mannonate dehydratase: uxuA1 (ZOBELLIA_3125), uxuA2 (ZOBELLIA_4701).
* L-Xylulose <=> L-Lyxose (R01906, EC 5.3.1.-). Catalysed by L-rhamnose isomerase / sugar isomerase: ZOBELLIA_277.
* 2,5-Dioxopentanoate => 2-Oxoglutarate. 2,5-Dioxopentanoate + NADP+ + H2O <=> 2-Oxoglutarate + NADPH + H+ (R00264, EC 1.2.1.26). Catalysed by 2,5-dioxopentanoate dehydrogenase: aldH (ZOBELLIA_4011).
* D-Xylose <=> D-Xylulose (R01432, EC 5.3.1.5). Catalysed by xylose isomerase: xylA (ZOBELLIA_172).
* Links 2-Dehydro-3-deoxy-L-galactonate and (4S)-4,6-Dihydroxy-2,5-dioxohexanoate. 2-Dehydro-3-deoxy-L-galactonate + NAD+ <=> (4S)-4,6-Dihydroxy-2,5-dioxohexanoate + NADH + H+ (R11035, EC 1.1.1.389). Catalysed by 2-dehydro-3-deoxy-L-galactonate 5-dehydrogenase: ZOBELLIA_4662.
* 5-Dehydro-4-deoxy-D-glucuronate <=> (4S)-4,6-Dihydroxy-2,5-dioxohexanoate (R04383, EC 5.3.1.17). Catalysed by 4-deoxy-L-threo-5-hexosulose-uronate ketol-isomerase: kduI1 (ZOBELLIA_189), kduI2 (ZOBELLIA_255), kduI3 (ZOBELLIA_3459), kduI4 (ZOBELLIA_3807).
* 4-Deoxy-L-threo-hex-4-enopyranuronate <=> 5-Dehydro-4-deoxy-D-glucuronate (R13196, EC 4.2.99.25). Catalysed by unsaturated pyranuronate lyase: ZOBELLIA_2483, kdgF (ZOBELLIA_2623), ZOBELLIA_4251.
* 2-Dehydro-3-deoxy-D-gluconate <=> (4S)-4,6-Dihydroxy-2,5-dioxohexanoate. 2-Dehydro-3-deoxy-D-gluconate + NAD+ <=> (4S)-4,6-Dihydroxy-2,5-dioxohexanoate + NADH + H+ (R01542, EC 1.1.1.127). Catalysed by 2-dehydro-3-deoxy-D-gluconate 5-dehydrogenase: kduD2 (ZOBELLIA_3460), kduD1 (ZOBELLIA_4661).
* D-Ribulose 5-phosphate <=> D-Xylulose 5-phosphate (R01529, EC 5.1.3.1). Catalysed by ribulose-phosphate 3-epimerase: rpeA (ZOBELLIA_773).
* D-Ribulose <=> D-Ribulose 5-phosphate. ATP + D-Ribulose <=> ADP + D-Ribulose 5-phosphate (R01526, EC 2.7.1.16). Catalysed by L-ribulokinase: araB (ZOBELLIA_1998).
* L-Arabinose <=> L-Ribulose (R01761, EC 5.3.1.4). Catalysed by L-arabinose isomerase: araA (ZOBELLIA_2001).
* L-Ribulose <=> L-Ribulose 5-phosphate. ATP + L-Ribulose <=> ADP + L-Ribulose 5-phosphate (R02439, EC 2.7.1.16). Catalysed by L-ribulokinase: araB.
* L-Ribulose 5-phosphate <=> D-Xylulose 5-phosphate (R05850, EC 5.1.3.4). Catalysed by L-ribulose-5-phosphate 4-epimerase: araD (ZOBELLIA_1999).

Modules complete in this genome:
* Galacturonate degradation, bacteria, galacturonate => pyruvate + glyceraldehyde-3P (M00631)
